XMP biosynthesis via de novo pathway in Pedobacter petrophilus

Class: Purine metabolism. Proteins placed by automatic annotation (unreviewed entries).

Sub-pathway: XMP from IMP
Step 1 of 1: IMP dehydrogenase (EC 1.1.1.205). Genes: guaB (GJU39_09075, A0A7K0FYG3)
  IMP + NAD(+) + H2O = XMP + NADH + H(+) [RHEA:11708]
